Valine, leucine and isoleucine biosynthesis - Caulobacter sp. K31
KEGG pathway cak00290
Organism: Caulobacter sp. K31 (Prokaryotes > Bacteria > Alphaproteobacteria > Caulobacter)
Genes are placed on KEGG's reference pathway by orthology. The organism may not use every step.
Class: Metabolism > Amino acid metabolism

## Valine/isoleucine biosynthesis, pyruvate => valine / 2-oxobutanoate => isoleucine (module M00019, complete in this genome)
(1) Pyruvate => (S)-2-Acetolactate. (S)-2-Acetolactate + CO2 <=> 2 Pyruvate (R00226, EC 2.2.1.6). Catalysed by acetolactate synthase I/II/III large subunit: Caul_3003, Caul_2723, Caul_4353, Caul_3351; acetolactate synthase I/III small subunit: Caul_3353.
(2) (S)-2-Acetolactate <=> 3-Hydroxy-3-methyl-2-oxobutanoic acid (R05071, EC 1.1.1.86). Catalysed by ketol-acid reductoisomerase: Caul_3381.
(3) 3-Hydroxy-3-methyl-2-oxobutanoic acid <=> (R)-2,3-Dihydroxy-3-methylbutanoate. (R)-2,3-Dihydroxy-3-methylbutanoate + NADP+ <=> 3-Hydroxy-3-methyl-2-oxobutanoic acid + NADPH + H+ (R04440, EC 1.1.1.86). Catalysed by ketol-acid reductoisomerase: Caul_3381.
  Alternative to steps 2-3: (S)-2-Acetolactate => (R)-2,3-Dihydroxy-3-methylbutanoate. (R)-2,3-Dihydroxy-3-methylbutanoate + NADP+ <=> (S)-2-Acetolactate + NADPH + H+ (R04439, EC 1.1.1.86). Catalysed by ketol-acid reductoisomerase: Caul_3381.
(4) (R)-2,3-Dihydroxy-3-methylbutanoate => 3-Methyl-2-oxobutanoic acid. (R)-2,3-Dihydroxy-3-methylbutanoate <=> 3-Methyl-2-oxobutanoic acid + H2O (R04441, EC 4.2.1.9). Catalysed by dihydroxy-acid dehydratase: Caul_3131.
(5) 3-Methyl-2-oxobutanoic acid => L-Valine. L-Valine + 2-Oxoglutarate <=> 3-Methyl-2-oxobutanoic acid + L-Glutamate (R01214, EC 2.6.1.42). Catalysed by branched-chain amino acid aminotransferase: Caul_4084, Caul_4200.
(6) New starting compound: 2-Oxobutanoate => (S)-2-Aceto-2-hydroxybutanoate. Pyruvate + 2-Oxobutanoate <=> (S)-2-Aceto-2-hydroxybutanoate + CO2 (R08648, EC 2.2.1.6). Catalysed by acetolactate synthase I/II/III large subunit: Caul_3003, Caul_2723, Caul_4353, Caul_3351; acetolactate synthase I/III small subunit: Caul_3353.
(7) (S)-2-Aceto-2-hydroxybutanoate <=> (R)-3-Hydroxy-3-methyl-2-oxopentanoate (R05069, EC 1.1.1.86). Catalysed by ketol-acid reductoisomerase: Caul_3381.
(8) (R)-3-Hydroxy-3-methyl-2-oxopentanoate <=> (R)-2,3-Dihydroxy-3-methylpentanoate. (R)-2,3-Dihydroxy-3-methylpentanoate + NADP+ <=> (R)-3-Hydroxy-3-methyl-2-oxopentanoate + NADPH + H+ (R05068, EC 1.1.1.86). Catalysed by ketol-acid reductoisomerase: Caul_3381.
(9) (R)-2,3-Dihydroxy-3-methylpentanoate => (S)-3-Methyl-2-oxopentanoic acid. (R)-2,3-Dihydroxy-3-methylpentanoate <=> (S)-3-Methyl-2-oxopentanoic acid + H2O (R05070, EC 4.2.1.9). Catalysed by dihydroxy-acid dehydratase: Caul_3131.
(10) (S)-3-Methyl-2-oxopentanoic acid => L-Isoleucine. L-Isoleucine + 2-Oxoglutarate <=> (S)-3-Methyl-2-oxopentanoic acid + L-Glutamate (R02199, EC 2.6.1.42). Catalysed by branched-chain amino acid aminotransferase: Caul_4084, Caul_4200.

## Leucine biosynthesis, 2-oxoisovalerate => 2-oxoisocaproate (module M00432, complete in this genome)
(1) 3-Methyl-2-oxobutanoic acid + Acetyl-CoA => alpha-Isopropylmalate. alpha-Isopropylmalate + CoA <=> Acetyl-CoA + 3-Methyl-2-oxobutanoic acid + H2O (R01213, EC 2.3.3.13). Catalysed by 2-isopropylmalate synthase: Caul_1485.
(2) alpha-Isopropylmalate <=> (2R,3S)-3-Isopropylmalate. alpha-Isopropylmalate <=> 2-Isopropylmaleate + H2O (R03968, EC 4.2.1.33). Catalysed by 3-isopropylmalate/(R)-2-methylmalate dehydratase large subunit: Caul_0507, Caul_0216; 3-isopropylmalate/(R)-2-methylmalate dehydratase small subunit: Caul_0508, Caul_0215. Then: (2R,3S)-3-Isopropylmalate <=> 2-Isopropylmaleate + H2O (R04001, EC 4.2.1.33). Catalysed by 3-isopropylmalate/(R)-2-methylmalate dehydratase large subunit: Caul_0507, Caul_0216; 3-isopropylmalate/(R)-2-methylmalate dehydratase small subunit: Caul_0508, Caul_0215.
(3) (2R,3S)-3-Isopropylmalate => 4-Methyl-2-oxopentanoate. (2R,3S)-3-Isopropylmalate + NAD+ <=> (2S)-2-Isopropyl-3-oxosuccinate + NADH + H+ (R04426, EC 1.1.1.85). Catalysed by 3-isopropylmalate dehydrogenase: Caul_0213. Then: 4-Methyl-2-oxopentanoate + CO2 <=> (2S)-2-Isopropyl-3-oxosuccinate (R01652). Non-enzymatic.

## Isoleucine biosynthesis, pyruvate => 2-oxobutanoate (module M00535, partly present)
(1) Pyruvate => (R)-2-Methylmalate. Reaction R07399. No gene is listed for this step.
(2) (R)-2-Methylmalate => 2-Methylmaleate. (R)-2-Methylmalate <=> 2-Methylmaleate + H2O (R03896, EC 4.2.1.35). Catalysed by 3-isopropylmalate/(R)-2-methylmalate dehydratase large subunit: Caul_0507, Caul_0216; 3-isopropylmalate/(R)-2-methylmalate dehydratase small subunit: Caul_0508, Caul_0215.
(3) 2-Methylmaleate => D-erythro-3-Methylmalate. 2-Methylmaleate + H2O <=> D-erythro-3-Methylmalate (R03898, EC 4.2.1.35). Catalysed by 3-isopropylmalate/(R)-2-methylmalate dehydratase large subunit: Caul_0507, Caul_0216; 3-isopropylmalate/(R)-2-methylmalate dehydratase small subunit: Caul_0508, Caul_0215.
(4) D-erythro-3-Methylmalate => 2-Oxobutanoate. 2-Oxobutanoate + CO2 + NADH + H+ <=> D-erythro-3-Methylmalate + NAD+ (R00994, EC 1.1.1.85). Catalysed by 3-isopropylmalate dehydrogenase: Caul_0213.

## Further reactions
  L-Threonine => 2-Oxobutanoate. L-Threonine <=> 2-Oxobutanoate + Ammonia (R00996, EC 4.3.1.19). Catalysed by threonine dehydratase: Caul_4935.
  3-Methyl-2-oxobutanoic acid => L-Valine. L-Valine + H2O + NAD+ <=> 3-Methyl-2-oxobutanoic acid + Ammonia + NADH + H+ (R01434, EC 1.4.1.9). Catalysed by leucine dehydrogenase: Caul_3328.
  (S)-3-Methyl-2-oxopentanoic acid => L-Isoleucine. L-Isoleucine + NAD+ + H2O <=> (S)-3-Methyl-2-oxopentanoic acid + Ammonia + NADH + H+ (R02196, EC 1.4.1.9). Catalysed by leucine dehydrogenase: Caul_3328.
  L-Leucine <=> 4-Methyl-2-oxopentanoate. L-Leucine + H2O + NAD+ <=> 4-Methyl-2-oxopentanoate + Ammonia + NADH + H+ (R01088, EC 1.4.1.9). Catalysed by leucine dehydrogenase: Caul_3328.
  L-Leucine <=> 4-Methyl-2-oxopentanoate. L-Leucine + 2-Oxoglutarate <=> 4-Methyl-2-oxopentanoate + L-Glutamate (R01090, EC 2.6.1.42). Catalysed by branched-chain amino acid aminotransferase: Caul_4084, Caul_4200.

## Modules complete in this genome
  Valine/isoleucine biosynthesis, pyruvate => valine / 2-oxobutanoate => isoleucine (M00019)
  Isoleucine biosynthesis, threonine => 2-oxobutanoate => isoleucine (M00570)
  Leucine biosynthesis, 2-oxoisovalerate => 2-oxoisocaproate (M00432)
